Pyruvate metabolism in Bacillus sonorensis L12
Subsystem of AGORA2 Bacillus sonorensis L12, a genome-scale metabolic model of Bacillus sonorensis L12, version 2.01. It holds 20 reactions and 27 genes.

- Aminoacetaldehyde + H2O + NAD+ <-> Glycine + 2 H+ + NADH in the cytosol. aldehyde dehydrogenase (aminoacetaldehyde, nad[c]) (EC 1.2.1.3), encoded by g.31657.CDS.1804 or g.31657.CDS.507.
- (R)-Acetoin + NAD+ -> Diacetyl + H+ + NADH in the cytosol. acetoin dehydrogenase (EC 1.1.1.5), encoded by g.31657.CDS.1683.
- CO2 + NADH + Succinyl-CoA -> 2-Oxoglutarate + CoA + NAD+ in the cytosol. 2-Oxogluterate synthase (EC 1.2.4.2, 1.8.1.4, 2.3.1.61), encoded by 1274524.3.peg.239 or 1274524.3.peg.240.
- D-Glyceraldehyde + H+ + NADH <-> Glycerol + NAD+ in the cytosol. alcohol dehydrogenase (glycerol) (EC 1.1.1.1), encoded by g.31657.CDS.4300 or g.31657.CDS.702 or g.31657.CDS.916 or g.31657.CDS.1037.
- butanol + NAD+ <-> Butanal + H+ + NADH in the cytosol. alcohol dehydrogenase (butanol) (EC 1.1.1.-), encoded by (g.31657.CDS.3823 or g.31657.CDS.3369) and unknown gene.
- L-lactate -> Acetaldehyde + Formate in the cytosol. S lactate acetaldehyde lyase formate forming, encoded by g.31657.CDS.4694.
- Acetaldehyde + CoA + NAD+ <-> Acetyl-CoA + H+ + NADH in the cytosol. acetaldehyde dehydrogenase (acetylating) (EC 1.2.1.10), encoded by g.31657.CDS.4300.
- Acetyl-CoA + Carboxybiotin-carboxyl-carrier protein -> Holocarboxylase (biotin covalent bound to Lys residue of apoC) + Malonyl-CoA in the cytosol. Acetyl-CoA:carbon-dioxide ligase (ADP-forming) (EC 6.4.1.2), encoded by (g.31657.CDS.2323 or g.31657.CDS.998) and (g.31657.CDS.2637 or g.31657.CDS.998).
- Acetyl-CoA + phosphate <-> Acetyl phosphate + CoA in the cytosol. phosphotransacetylase (EC 2.3.1.8), encoded by g.31657.CDS.3783.
- Acetate + ATP <-> Acetyl phosphate + ADP in the cytosol. acetate kinase (EC 2.7.2.1), encoded by g.31657.CDS.2199.
- Acetyl phosphate + H2O -> Acetate + H+ + phosphate in the cytosol. acylphosphatase (2) (EC 3.6.1.7), encoded by g.31657.CDS.1265.
- Acetate + Diphosphate -> Acetyl phosphate + phosphate in the cytosol. Pyrophosphate:acetate phosphotransferase, encoded by g.31657.CDS.4743 or g.31657.CDS.846.
- 2 Ferricytochrome c + L-lactate -> 2 Ferrocytochrome C + 2 H+ + Pyruvate in the cytosol. L-Lactate dehydrogenase, irreversible, encoded by g.31657.CDS.4529.
- CoA + Pyruvate -> Acetyl-CoA + Formate in the cytosol. pyruvate formate lyase (EC 2.3.1.54), encoded by g.31657.CDS.1151 or g.31657.CDS.1912.
- H2O + Pyruvate + Ubiquinone-8 -> Acetate + CO2 + Ubiquinol-8 in the cytosol. pyruvate oxidase (EC 1.2.2.2), encoded by g.31657.CDS.3267.
- L-lactate + Ubiquinone-8 -> Pyruvate + Ubiquinol-8 in the cytosol. L-Lactate dehydrogenase (ubiquinone) (EC 1.1.2.3), encoded by g.31657.CDS.4529.
- L-lactate + Menaquinone 8 -> Menaquinol 8 + Pyruvate in the cytosol. L-Lactate dehydrogenase (menaquinone) (EC 1.1.2.3), encoded by g.31657.CDS.4529.
- L-malate + NADP+ -> CO2 + NADPH + Pyruvate in the cytosol. Malic Enzyme (NADP) (EC 1.1.1.40), encoded by g.31657.CDS.2646.
- Dihydroxyacetone phosphate -> methylglyoxal + phosphate in the cytosol. Methylglyoxal Synthase (EC 4.2.3.3), encoded by g.31657.CDS.841.
- Reduced glutathione + methylglyoxal -> (R)-S-lactoylglutathionate(1-) in the cytosol. Lactoylglutathione Lyase (EC 4.4.1.5), encoded by g.31657.CDS.1734.

Genes: g.31657.CDS.1804, g.31657.CDS.507, g.31657.CDS.4300, g.31657.CDS.2323, g.31657.CDS.998, g.31657.CDS.2637, g.31657.CDS.2199, g.31657.CDS.1683, g.31657.CDS.1265, 1274524.3.peg.239, 1274524.3.peg.240, g.31657.CDS.702, g.31657.CDS.916, g.31657.CDS.1037, g.31657.CDS.3823, g.31657.CDS.3369, g.31657.CDS.4694, g.31657.CDS.1734, g.31657.CDS.4529, g.31657.CDS.2646, g.31657.CDS.841, g.31657.CDS.1151, g.31657.CDS.1912, g.31657.CDS.3267, g.31657.CDS.4743, g.31657.CDS.846, g.31657.CDS.3783